Urea degradation in Falsochrobactrum ovis

Class: Nitrogen metabolism. Proteins placed by automatic annotation (unreviewed entries).

Sub-pathway: CO(2) and NH(3) from urea (urease route)
Step 1 of 1: urease (EC 3.5.1.5). Genes: ureC (C7374_11029, A0A364JTL7), ureB (C7374_11028, A0A364JTN4)
  urea + 2 H2O + H(+) = hydrogencarbonate + 2 NH4(+) [RHEA:20557]
